Carbon fixation in photosynthetic organisms - Paracoccus saliphilus
KEGG pathway psap00710
Organism: Paracoccus saliphilus (Prokaryotes > Bacteria > Alphaproteobacteria > Paracoccus)
Projected from a reference pathway through KEGG orthologs, so not all of it need apply to this organism.
Class: Metabolism > Energy metabolism

[CAM (Crassulacean acid metabolism), dark (module M00168, complete in this genome)]
Step 1: Phosphoenolpyruvate + CO2 => Oxaloacetate. Orthophosphate + Oxaloacetate <=> H2O + Phosphoenolpyruvate + CO2 (R00345, EC 4.1.1.31). Catalysed by phosphoenolpyruvate carboxylase: JHX88_17865, JHX88_20285.
Step 2: Oxaloacetate => (S)-Malate. (S)-Malate + NAD+ <=> Oxaloacetate + NADH + H+ (R00342, EC 1.1.1.37). Catalysed by malate dehydrogenase: mdh (JHX88_13550).

[CAM (Crassulacean acid metabolism), light (module M00169, complete in this genome)]
Step 1: (S)-Malate <=> Pyruvate + CO2. (S)-Malate + NADP+ <=> Pyruvate + CO2 + NADPH + H+ (R00216, EC 1.1.1.40). Catalysed by malate dehydrogenase (oxaloacetate-decarboxylating)(NADP+): JHX88_03370, JHX88_11725.
Step 2: Pyruvate => Phosphoenolpyruvate. ATP + Pyruvate + Orthophosphate <=> AMP + Phosphoenolpyruvate + Diphosphate (R00206, EC 2.7.9.1). Catalysed by pyruvate, orthophosphate dikinase: JHX88_13630.

[Reductive pentose phosphate cycle (Calvin cycle) (module M00165, partly present)]
Step 1: CO2 + D-Ribulose 1,5-bisphosphate => 3-Phospho-D-glycerate. Reaction R00024. No gene is listed for this step.
Step 2: 3-Phospho-D-glycerate => 3-Phospho-D-glyceroyl phosphate. ATP + 3-Phospho-D-glycerate <=> ADP + 3-Phospho-D-glyceroyl phosphate (R01512, EC 2.7.2.3). Catalysed by phosphoglycerate kinase: JHX88_13615.
Step 3: 3-Phospho-D-glyceroyl phosphate => D-Glyceraldehyde 3-phosphate. D-Glyceraldehyde 3-phosphate + Orthophosphate + NAD+ <=> 3-Phospho-D-glyceroyl phosphate + NADH + H+ (R01061, EC 1.2.1.12). Catalysed by glyceraldehyde 3-phosphate dehydrogenase (phosphorylating): gap (JHX88_04340).
Step 4: D-Glyceraldehyde 3-phosphate <=> Glycerone phosphate (R01015, EC 5.3.1.1). Catalysed by triosephosphate isomerase (TIM): JHX88_04655.
Step 5: D-Glyceraldehyde 3-phosphate + Glycerone phosphate => D-Fructose 1,6-bisphosphate. D-Fructose 1,6-bisphosphate <=> Glycerone phosphate + D-Glyceraldehyde 3-phosphate (R01068, EC 4.1.2.13). Catalysed by fructose-bisphosphate aldolase, class II: JHX88_17220; fructose-bisphosphate aldolase, class I: JHX88_13610.
Step 6: D-Fructose 1,6-bisphosphate => D-Fructose 6-phosphate. D-Fructose 1,6-bisphosphate + H2O <=> D-Fructose 6-phosphate + Orthophosphate (R00762, EC 3.1.3.11). Catalysed by fructose-1,6-bisphosphatase I: JHX88_17225; fructose-1,6-bisphosphatase II / sedoheptulose-1,7-bisphosphatase: glpX (JHX88_12620).
Step 7: D-Fructose 6-phosphate + D-Glyceraldehyde 3-phosphate <=> D-Erythrose 4-phosphate + D-Xylulose 5-phosphate (R01067, EC 2.2.1.1). Catalysed by transketolase: tkt (JHX88_07015), JHX88_10990, JHX88_10995.
Step 8: D-Erythrose 4-phosphate + Glycerone phosphate => Sedoheptulose 1,7-bisphosphate. Sedoheptulose 1,7-bisphosphate <=> Glycerone phosphate + D-Erythrose 4-phosphate (R01829, EC 4.1.2.13). Catalysed by fructose-bisphosphate aldolase, class II: JHX88_17220; fructose-bisphosphate aldolase, class I: JHX88_13610.
Step 9: From the product of step 7: D-Erythrose 4-phosphate + D-Fructose 6-phosphate => Sedoheptulose 7-phosphate + D-Glyceraldehyde 3-phosphate. Sedoheptulose 7-phosphate + D-Glyceraldehyde 3-phosphate <=> D-Erythrose 4-phosphate + D-Fructose 6-phosphate (R08575, EC 2.2.1.2). Catalysed by transaldolase: fsa (JHX88_01290).
Step 10: From the product of step 8: Sedoheptulose 1,7-bisphosphate => Sedoheptulose 7-phosphate. Sedoheptulose 1,7-bisphosphate + H2O <=> Sedoheptulose 7-phosphate + Orthophosphate (R01845, EC 3.1.3.11, 3.1.3.37). Catalysed by fructose-1,6-bisphosphatase II / sedoheptulose-1,7-bisphosphatase: glpX.
Step 11: Sedoheptulose 7-phosphate + D-Glyceraldehyde 3-phosphate <=> D-Ribose 5-phosphate + D-Xylulose 5-phosphate (R01641, EC 2.2.1.1). Catalysed by transketolase: tkt, JHX88_10990, JHX88_10995.
Step 12: D-Ribose 5-phosphate <=> D-Ribulose 5-phosphate (R01056, EC 5.3.1.6). Catalysed by ribose 5-phosphate isomerase A: rpiA (JHX88_04690).
Step 13: From the product of step 11: D-Xylulose 5-phosphate => D-Ribulose 5-phosphate. D-Ribulose 5-phosphate <=> D-Xylulose 5-phosphate (R01529, EC 5.1.3.1). Catalysed by ribulose-phosphate 3-epimerase: JHX88_01995.
Step 14: D-Ribulose 5-phosphate => D-Ribulose 1,5-bisphosphate. ATP + D-Ribulose 5-phosphate <=> ADP + D-Ribulose 1,5-bisphosphate (R01523, EC 2.7.1.19). Catalysed by phosphoribulokinase: JHX88_05085.

[Further reactions]
- Oxaloacetate => Phosphoenolpyruvate. ATP + Oxaloacetate <=> ADP + Phosphoenolpyruvate + CO2 (R00341, EC 4.1.1.49). Catalysed by phosphoenolpyruvate carboxykinase (ATP): JHX88_18740.

[Compounds on the reference map, across all species]
H2O; CO2; Pyruvate; Oxaloacetate; L-Alanine; L-Aspartate; Phosphoenolpyruvate; D-Fructose 6-phosphate; Glycerone phosphate; D-Ribose 5-phosphate; D-Glyceraldehyde 3-phosphate; (S)-Malate; 3-Phospho-D-glycerate; D-Ribulose 5-phosphate; D-Xylulose 5-phosphate; 3-Phospho-D-glyceroyl phosphate; D-Erythrose 4-phosphate; D-Fructose 1,6-bisphosphate; Sedoheptulose 1,7-bisphosphate; D-Ribulose 1,5-bisphosphate; Sedoheptulose 7-phosphate

[Modules complete in this genome]
- CAM (Crassulacean acid metabolism), dark (M00168)
- CAM (Crassulacean acid metabolism), light (M00169)

[Related pathways]
- Glycolysis / Gluconeogenesis; Phenylalanine, tyrosine and tryptophan biosynthesis; Glyoxylate and dicarboxylate metabolism; Other carbon fixation pathways
